MapMan bin: Solute transport > carrier-mediated transport > MOP superfamily > lipid-linked oligosaccharide transporter (RFT)
Species: Oryza brachyantha
Database: MapMan bin assignment (PLAZA 5.0)
Identifier: 24.2.4.2
Parent bin: Solute transport > carrier-mediated transport > MOP superfamily

Genes assigned to this bin (1):
- LOC102720165 (protein RFT1 homolog)
